AMP biosynthesis via de novo pathway in Nocardia cyriacigeorgica GUH-2

Class: Purine metabolism. Proteins placed by automatic annotation (unreviewed entries).

Sub-pathway: AMP from IMP
Step 1 of 2: adenylosuccinate synthase (EC 6.3.4.4). Genes: purA (NOCYR_5220, H6R680)
  IMP + L-aspartate + GTP = N(6)-(1,2-dicarboxyethyl)-AMP + GDP + phosphate + 2 H(+) [RHEA:15753]
Step 2 of 2: adenylosuccinate lyase (EC 4.3.2.2). Genes: purB (NOCYR_0575, H6RCU0)
  N(6)-(1,2-dicarboxyethyl)-AMP = fumarate + AMP [RHEA:16853]
  (2S)-2-[5-amino-1-(5-phospho-beta-D-ribosyl)imidazole-4-carboxamido]succinate = 5-amino-1-(5-phospho-beta-D-ribosyl)imidazole-4-carboxamide + fumarate [RHEA:23920]
